# RNA biosynthesis > organelle machinery > RNA polymerase activities > plastid-encoded RNA polymerase (PEP) complex > essential co-factor components > component PAP3/TAC10

Organism: Salvia bowleyana
Source: MapMan bin assignment (PLAZA 5.0)

Genes assigned to this bin (2):
- SalBow5G1883
- SalBow5G0933

Identifier: 15.6.1.2.2.3
Parent bin: RNA biosynthesis > organelle machinery > RNA polymerase activities > plastid-encoded RNA polymerase (PEP) complex > essential co-factor components
